Pathway: Biosynthesis of unsaturated fatty acids - Citrus sinensis (Valencia orange)
KEGG pathway cit01040
Organism: Citrus sinensis (Valencia orange) (Eukaryotes > Plants > Eudicots > Rue family)
Derived from the reference map by orthology, which does not show that the pathway is active here.
Class: Metabolism > Lipid metabolism

[beta-Oxidation, peroxisome, VLCFA (module M00861, partly present)]
1) (6Z,9Z,12Z,15Z,18Z,21Z)-Tetracosahexaenoyl-CoA => (2E,6Z,9Z,12Z,15Z,18Z,21Z)-Tetracosaheptaenoyl-CoA. (6Z,9Z,12Z,15Z,18Z,21Z)-Tetracosahexaenoyl-CoA + Oxygen <=> (2E,6Z,9Z,12Z,15Z,18Z,21Z)-Tetracosaheptaenoyl-CoA + Hydrogen peroxide (R07934, EC 1.3.3.6). Catalysed by acyl-CoA oxidase: 102613088, 102613384, 102613688, 102615515, 102619168, 102619982.
2) (2E,6Z,9Z,12Z,15Z,18Z,21Z)-Tetracosaheptaenoyl-CoA => (3R,6Z,9Z,12Z,15Z,18Z,21Z)-3-Hydroxytetracosahexaenoyl-CoA. Reaction R07935. No gene is listed for this step.
3) (3R,6Z,9Z,12Z,15Z,18Z,21Z)-3-Hydroxytetracosahexaenoyl-CoA => (6Z,9Z,12Z,15Z,18Z,21Z)-3-Oxotetracosahexaenoyl-CoA. Reaction R07936. No gene is listed for this step.
4) (6Z,9Z,12Z,15Z,18Z,21Z)-3-Oxotetracosahexaenoyl-CoA => (4Z,7Z,10Z,13Z,16Z,19Z)-Docosahexaenoyl-CoA. (4Z,7Z,10Z,13Z,16Z,19Z)-Docosahexaenoyl-CoA + Acetyl-CoA <=> CoA + (6Z,9Z,12Z,15Z,18Z,21Z)-3-Oxotetracosahexaenoyl-CoA (R07937, EC 2.3.1.16). Catalysed by acetyl-CoA acyltransferase 1: 102607600, 102627276.
5) New starting compound: (6Z,9Z,12Z,15Z,18Z)-Tetracosapentaenoyl-CoA => (2E,6Z,9Z,12Z,15Z,18Z)-Tetracosahexaenoyl-CoA. (6Z,9Z,12Z,15Z,18Z)-Tetracosapentaenoyl-CoA + Oxygen <=> (2E,6Z,9Z,12Z,15Z,18Z)-Tetracosahexaenoyl-CoA + Hydrogen peroxide (R07950, EC 1.3.3.6). Catalysed by acyl-CoA oxidase: 102613088, 102613384, 102613688, 102615515, 102619168, 102619982.
6) (2E,6Z,9Z,12Z,15Z,18Z)-Tetracosahexaenoyl-CoA => (3R,6Z,9Z,12Z,15Z,18Z)-3-Hydroxytetracosapentaenoyl-CoA. Reaction R07951. No gene is listed for this step.
7) (3R,6Z,9Z,12Z,15Z,18Z)-3-Hydroxytetracosapentaenoyl-CoA => (6Z,9Z,12Z,15Z,18Z)-3-Oxotetracosapentaenoyl-CoA. Reaction R07952. No gene is listed for this step.
8) (6Z,9Z,12Z,15Z,18Z)-3-Oxotetracosapentaenoyl-CoA => (4Z,7Z,10Z,13Z,16Z)-Docosapentaenoyl-CoA. (4Z,7Z,10Z,13Z,16Z)-Docosapentaenoyl-CoA + Acetyl-CoA <=> CoA + (6Z,9Z,12Z,15Z,18Z)-3-Oxotetracosapentaenoyl-CoA (R07953, EC 2.3.1.16). Catalysed by acetyl-CoA acyltransferase 1: 102607600, 102627276.

[Further reactions]
* (4Z,7Z,10Z,13Z,16Z,19Z)-Docosahexaenoyl-CoA => (4Z,7Z,10Z,13Z,16Z,19Z)-Docosahexaenoic acid. (4Z,7Z,10Z,13Z,16Z,19Z)-Docosahexaenoyl-CoA + H2O <=> CoA + (4Z,7Z,10Z,13Z,16Z,19Z)-Docosahexaenoic acid (R08180, EC 3.1.2.2). Catalysed by acyl-coenzyme A thioesterase 1/2/4: 102621834, 127898627.
* Palmitoyl-CoA => Hexadecanoic acid. Palmitoyl-CoA + H2O <=> CoA + Hexadecanoic acid (R01274, EC 3.1.2.2). Catalysed by acyl-coenzyme A thioesterase 1/2/4: 102621834, 127898627.
* Octadecanoyl-[acyl-carrier protein] => Oleoyl-[acyl-carrier protein]. Octadecanoyl-[acyl-carrier protein] + 2 Reduced ferredoxin + Oxygen + 2 H+ <=> Oleoyl-[acyl-carrier protein] + 2 Oxidized ferredoxin + 2 H2O (R03370, EC 1.14.19.2). Catalysed by acyl-[acyl-carrier protein] desaturase: 102609460, 102609735, 102618601, 102618674, 102619477, 102626031.
* 3-Oxostearoyl-CoA + NADPH + H+ => NADP+ + 3-Hydroxyoctadecanoyl-CoA. 3-Oxostearoyl-CoA + NADPH + H+ <=> 3-Hydroxyoctadecanoyl-CoA + NADP+ (R07759, EC 1.1.1.330). Catalysed by 17beta-estradiol 17-dehydrogenase / very-long-chain 3-oxoacyl-CoA reductase: 102607263, 102621211.
* 3-Hydroxyoctadecanoyl-CoA => (2E)-Octadecenoyl-CoA. 3-Hydroxyoctadecanoyl-CoA <=> (2E)-Octadecenoyl-CoA + H2O (R07760, EC 4.2.1.134). Catalysed by very-long-chain (3R)-3-hydroxyacyl-CoA dehydratase: 102610324, 102621321.
* NADPH + H+ + (2E)-Octadecenoyl-CoA => Stearoyl-CoA. (2E)-Octadecenoyl-CoA + NADPH + H+ <=> Stearoyl-CoA + NADP+ (R07761, EC 1.3.1.93). Catalysed by very-long-chain enoyl-CoA reductase: 102619239.
* Oleoyl-CoA => (9Z)-Octadecenoic acid. Oleoyl-CoA + H2O <=> CoA + (9Z)-Octadecenoic acid (R08176, EC 3.1.2.2). Catalysed by acyl-coenzyme A thioesterase 1/2/4: 102621834, 127898627.
* Links Oleoyl-CoA and Linoleoyl-CoA. Oleoyl-CoA + 2 Ferrocytochrome b5 + Oxygen + 2 H+ <=> Linoleoyl-CoA + 2 Ferricytochrome b5 + 2 H2O (R11043, EC 1.14.19.6). Catalysed by omega-6 fatty acid desaturase / acyl-lipid omega-6 desaturase (Delta-12 desaturase): 102611163, 102627239.
* gamma-Linolenoyl-CoA => (6Z,9Z,12Z)-Octadecatrienoic acid. gamma-Linolenoyl-CoA + H2O <=> CoA + (6Z,9Z,12Z)-Octadecatrienoic acid (R08181, EC 3.1.2.2). Catalysed by acyl-coenzyme A thioesterase 1/2/4: 102621834, 127898627.
* Linoleoyl-CoA => Linoleate. Linoleoyl-CoA + H2O <=> CoA + Linoleate (R08177, EC 3.1.2.2). Catalysed by acyl-coenzyme A thioesterase 1/2/4: 102621834, 127898627.
* (9Z,12Z,15Z)-Octadecatrienoyl-CoA => (9Z,12Z,15Z)-Octadecatrienoic acid. (9Z,12Z,15Z)-Octadecatrienoyl-CoA + H2O <=> CoA + (9Z,12Z,15Z)-Octadecatrienoic acid (R08178, EC 3.1.2.2). Catalysed by acyl-coenzyme A thioesterase 1/2/4: 102621834, 127898627.
* Stearoyl-CoA => Octadecanoic acid. Stearoyl-CoA + H2O <=> CoA + Octadecanoic acid (R08174, EC 3.1.2.2). Catalysed by acyl-coenzyme A thioesterase 1/2/4: 102621834, 127898627.
* Eicosanoyl-CoA => Icosanoic acid. Eicosanoyl-CoA + H2O <=> CoA + Icosanoic acid (R08175, EC 3.1.2.2). Catalysed by acyl-coenzyme A thioesterase 1/2/4: 102621834, 127898627.
* (5Z,8Z,11Z,14Z,17Z)-Icosapentaenoyl-CoA => (5Z,8Z,11Z,14Z,17Z)-Icosapentaenoic acid. (5Z,8Z,11Z,14Z,17Z)-Icosapentaenoyl-CoA + H2O <=> CoA + (5Z,8Z,11Z,14Z,17Z)-Icosapentaenoic acid (R08179, EC 3.1.2.2). Catalysed by acyl-coenzyme A thioesterase 1/2/4: 102621834, 127898627.
* 8,11,14-Eicosatrienoyl-CoA => Dihomo-gamma-linolenate. 8,11,14-Eicosatrienoyl-CoA + H2O <=> CoA + Dihomo-gamma-linolenate (R08182, EC 3.1.2.2). Catalysed by acyl-coenzyme A thioesterase 1/2/4: 102621834, 127898627.
* Arachidonyl-CoA => Arachidonate. Arachidonyl-CoA + H2O <=> CoA + Arachidonate (R08183, EC 3.1.2.2). Catalysed by acyl-coenzyme A thioesterase 1/2/4: 102621834, 127898627.

[Modules complete in this genome]
* Fatty acid elongation in endoplasmic reticulum (M00415)
